One subsystem of EMBL GEMs Lyngbya confervoides BDU141951, a genome-scale metabolic model of Lyngbya confervoides BDU141951: 3 reactions.
The model file names no subsystems; reactions are grouped by the subsystem or pathway that their identifiers have in BiGG, VMH, KEGG or MetaCyc, so a group may be only a fragment of its pathway.

reaction | equation | compartment | EC | gene rule | PMID
Galactose 1 phosphate uridylyltransferase | Alpha-D-Galactose 1-phosphate + H+ + UTP <=> Diphosphate + UDPgalactose | cytosol | 2.7.7.64 | - | -
Beta-glucuronidase (tryptophanyl) | H2O + Tryptophanyl-beta-D-glucuronide => D-Glucuronate + H+ + L-Tryptophan | cytosol | - | - | -
Glucuronosyltransferase (tryptophanyl) | L-Tryptophan + UDP-D-glucuronate <=> UDP + Tryptophanyl-beta-D-glucuronide | cytosol | - | - | -

Subsystem: Galactose metabolism